Organism: Isosphaera pallida ATCC 43644, genome GCF_000186345.1 (Planctomycetota); 11 of 18 orthologous groups of one pathway present.

- Pgi, Glucose-6-phosphate isomerase (COG0166; EC 5.3.1.9): ISOP_RS13985 (WP_013565473.1, 542 aa)
- PfkA, 6-phosphofructokinase, ATP- or PPi-dependent (COG0205; EC 2.7.1.11;EC 2.7.1.90): ISOP_RS05715 (WP_013563954.1, 438 aa), ISOP_RS13885 (WP_013565453.1, 455 aa), ISOP_RS15840 (WP_044255521.1, 436 aa), ISOP_RS17090 (WP_013566060.1, 433 aa), ISOP_RS17220 (WP_013566083.1, 343 aa)
- RbsK, 6-phosphofructokinase, ribokinase family (COG0524; EC 2.7.1.11): ISOP_RS00440 (WP_013562969.1, 327 aa), ISOP_RS07195 (WP_013564224.1, 315 aa), ISOP_RS13420 (WP_013565364.1, 302 aa), ISOP_RS14385 (WP_013565550.1, 367 aa)
- FbaB, Fructose bisphosphate aldolase, class IA (COG1830; EC 4.1.2.13): ISOP_RS08740 (WP_013564507.1, 444 aa)
- TpiA, Triosephosphate isomerase (COG0149; EC 5.3.1.1): ISOP_RS10105 (WP_013564750.1, 262 aa)
- GapA, Glyceraldehyde-3-phosphate dehydrogenase (COG0057; EC 1.2.1.12): ISOP_RS18805 (WP_013566364.1, 335 aa)
- Pgk, 3-phosphoglycerate kinase (COG0126; EC 2.7.2.3): ISOP_RS18800 (WP_013566363.1, 398 aa)
- GpmA, Phosphoglycerate mutase, BPG-dependent (COG0588; EC 5.4.2.11): ISOP_RS09270 (WP_013564596.1, 251 aa)
- ApgM, Phosphoglycerate mutase, BPG-independent, archaeal type (COG3635; EC 5.4.2.12): ISOP_RS03125 (WP_013563467.1, 406 aa)
- Eno, Enolase (COG0148; EC 4.2.1.11): ISOP_RS09260 (WP_013564594.1, 429 aa)
- PykF, Pyruvate kinase (COG0469; EC 2.7.1.40): ISOP_RS20005 (WP_013566575.1, 502 aa)
Not found in this genome: Glk (COG0837), Hxk (COG5026), OxdD (COG2140), Pfk2 (COG4809), Fba (COG0191), Fba1 (COG3588), GpmI (COG0696)

Pathway or system: Glycolysis.
